Organism: Trochodendron aralioides
Source: MapMan bin assignment (PLAZA 5.0)

Genes assigned to this bin (1):
- TAR381G0036

MapMan bin: RNA processing > organelle machinery > RNA modification > C-to-U RNA editing > PPR-type RNA editing factor activities > RNA editing factor (PDM2)
Identifier: 16.11.3.3.4.60
Parent bin: RNA processing > organelle machinery > RNA modification > C-to-U RNA editing > PPR-type RNA editing factor activities
